Menaquinone biosynthesis in Oceanobacillus profundus

Class: Quinol/quinone metabolism. Proteins placed by automatic annotation (unreviewed entries).

Sub-pathway: menaquinol from 1,4-dihydroxy-2-naphthoate
Step 1 of 2: 1,4-dihydroxy-2-naphthoate polyprenyltransferase (EC 2.5.1.74). Genes: menA (D1B32_05355, A0A417YM65)
  an all-trans-polyprenyl diphosphate + 1,4-dihydroxy-2-naphthoate + H(+) = a 2-demethylmenaquinol + CO2 + diphosphate [RHEA:26478]
Step 2 of 2: demethylmenaquinone methyltransferase (EC 2.1.1.163). Genes: menG (D1B32_12730, A0A417YFS8)
  a 2-demethylmenaquinol + S-adenosyl-L-methionine = a menaquinol + S-adenosyl-L-homocysteine + H(+) [RHEA:42640]

Not placed at a step:
Member: o-succinylbenzoate synthase (EC 4.2.1.113). Genes: menC (D1B32_03615, A0A417YMK8)
  (1R,6R)-6-hydroxy-2-succinyl-cyclohexa-2,4-diene-1-carboxylate = 2-succinylbenzoate + H2O [RHEA:10196]
Member: o-succinylbenzoate--CoA ligase (EC 6.2.1.26). Genes: menE (D1B32_05380, A0A417YMJ0)
  2-succinylbenzoate + ATP + CoA = 2-succinylbenzoyl-CoA + AMP + diphosphate [RHEA:17009]
Member: isochorismate synthase (EC 5.4.4.2). Genes: menF (D1B32_05360, A0A417YMU9)
  chorismate = isochorismate [RHEA:18985]
Member: 2-succinyl-5-enolpyruvyl-6-hydroxy-3-cyclohexene-1-carboxylic-acid synthase (EC 2.2.1.9). Genes: menD (D1B32_05365, A0A417YM69)
  isochorismate + 2-oxoglutarate + H(+) = 5-enolpyruvoyl-6-hydroxy-2-succinyl-cyclohex-3-ene-1-carboxylate + CO2 [RHEA:25593]
Member: 2-succinyl-6-hydroxy-2,4-cyclohexadiene-1-carboxylate synthase (EC 4.2.99.20). Genes: menH (D1B32_05370, A0A417YM95)
  5-enolpyruvoyl-6-hydroxy-2-succinyl-cyclohex-3-ene-1-carboxylate = (1R,6R)-6-hydroxy-2-succinyl-cyclohexa-2,4-diene-1-carboxylate + pyruvate [RHEA:25597]
Member: 1,4-dihydroxy-2-naphthoyl-CoA synthase (EC 4.1.3.36). Genes: menB (D1B32_05375, A0A417YMG3)
  2-succinylbenzoyl-CoA + H(+) = 1,4-dihydroxy-2-naphthoyl-CoA + H2O [RHEA:26562]
